EMBL GEMs Sporomusa ovata DSM 2662: Butanoate metabolism
Organism: Sporomusa ovata DSM 2662
6 reactions and 6 genes.
The model file names no subsystems; reactions are grouped by the subsystem or pathway that their identifiers have in BiGG, VMH, KEGG or MetaCyc, so a group may be only a fragment of its pathway.

reaction | equation | compartment | EC | gene rule | PMID
R R  butanediol dehydrogenase | NAD+ + R R 2 3 Butanediol ⇌ H+ + NADH + R Acetoin | cytosol | 1.1.1.4 | WP_021171444.1 | -
Acetoin dehydrogenase | NAD+ + R Acetoin → H+ + NADH + Diacetyl | cytosol | 1.1.1.303 | WP_028971863.1 | -
Acetoin dehydrogenase | NADP+ + R Acetoin → H+ + NADPH + Diacetyl | cytosol | - | WP_028971863.1 | -
Butyrate kinase | ATP + Butyrate (n-C4:0) → ADP + Butanoyl phosphate | cytosol | 2.7.2.7 | WP_021170076.1 | -
Phosphate butyryltransferase | Butanoyl-CoA + Phosphate ⇌ CoA + Butanoyl phosphate | cytosol | 2.3.1.19 | WP_051171420.1 | -
HCO3 equilibration reaction | CO2 + H2O ⇌ H+ + Bicarbonate | cytosol | 4.2.1.1 | WP_021166667.1 or WP_021167669.1 (can also be spontaneous) | -

Genes: WP_028971863.1, WP_021171444.1, WP_021170076.1, WP_021166667.1, WP_021167669.1, WP_051171420.1